Nutrient uptake > nitrogen assimilation > nitrate assimilation
Sequoiadendron giganteum, MapMan bin assignment (PLAZA 5.0)

Identifier: 25.1.3
Parent bin: Nutrient uptake > nitrogen assimilation
Child terms with annotated genes: Nutrient uptake > nitrogen assimilation > nitrate assimilation > nitrate reductase (1); Nutrient uptake > nitrogen assimilation > nitrate assimilation > nitrite reductase (1)

Nutrient uptake > nitrogen assimilation > nitrate assimilation > nitrate reductase (1):
SEGI_07411

Nutrient uptake > nitrogen assimilation > nitrate assimilation > nitrite reductase (1):
SEGI_39412
